Pathway: Selenocompound metabolism - Aliarcobacter cibarius
KEGG pathway acib00450
Organism: Aliarcobacter cibarius (Prokaryotes > Bacteria > Campylobacterota > Aliarcobacter)
The steps and any description are KEGG's general ones. This genome's genes are matched to them by orthology.
Class: Metabolism > Metabolism of other amino acids

Reactions:
  L-Selenocysteine => L-Alanine + Hydrogen selenide. L-Selenocysteine + Reduced acceptor <=> Hydrogen selenide + L-Alanine + Acceptor (R03599, EC 4.4.1.16). Catalysed by cysteine desulfurase / selenocysteine lyase: ACBT_0227, sufS (ACBT_1698).
  Hydrogen selenide => Selenophosphoric acid. ATP + Hydrogen selenide + H2O <=> AMP + Selenophosphoric acid + Orthophosphate (R03595, EC 2.7.9.3). Catalysed by selenide, water dikinase: selD (ACBT_0980).
  L-Seryl-tRNA(Sec) + Selenophosphoric acid => L-Selenocysteinyl-tRNA(Sec). L-Seryl-tRNA(Sec) + Selenophosphoric acid <=> L-Selenocysteinyl-tRNA(Sec) + Orthophosphate (R08219, EC 2.9.1.1). Catalysed by L-seryl-tRNA(Ser) seleniumtransferase: selA (ACBT_0954).
  Selenate => Adenylyl selenate. ATP + Selenate <=> Diphosphate + Adenylyl selenate (R04929, EC 2.7.7.4). Catalysed by sulfate adenylyltransferase subunit 1: cysN (ACBT_0017); sulfate adenylyltransferase subunit 2: cysD (ACBT_0018).
  L-Selenocysteine => L-Selenocystathionine. O-Phosphorylhomoserine + L-Selenocysteine <=> L-Selenocystathionine + Orthophosphate (R04944, EC 2.5.1.48). Catalysed by cystathionine gamma-synthase: ACBT_1791.
  L-Selenocystathionine => Selenohomocysteine. L-Selenocystathionine + H2O <=> Selenohomocysteine + Ammonia + Pyruvate (R04941, EC 4.4.1.13). Catalysed by cysteine-S-conjugate beta-lyase: metC (ACBT_1790); cysteine-S-conjugate beta-lyase: ACBT_1580.
  Selenohomocysteine => L-Selenomethionine. Selenohomocysteine + 5-Methyltetrahydropteroyltri-L-glutamate <=> L-Selenomethionine + Tetrahydropteroyltri-L-glutamate (R09365, EC 2.1.1.13, 2.1.1.14). Catalysed by 5-methyltetrahydrofolate--homocysteine methyltransferase: metH (ACBT_2241); 5-methyltetrahydropteroyltriglutamate--homocysteine methyltransferase: metE (ACBT_0504).
  L-Selenomethionine => Selenomethionyl-tRNA(Met). ATP + L-Selenomethionine + tRNA(Met) <=> AMP + Diphosphate + Selenomethionyl-tRNA(Met) (R04773, EC 6.1.1.10). Catalysed by methionyl-tRNA synthetase: metS (ACBT_1323).
  L-Selenocysteine => L-Selenocystathionine. O-Succinyl-L-homoserine + L-Selenocysteine <=> L-Selenocystathionine + Succinate (R04946, EC 2.5.1.48). Catalysed by cystathionine gamma-synthase: ACBT_1791.
  Selenite => Hydrogen selenide. Hydrogen selenide + 3 NADP+ + 3 H2O <=> Selenite + 3 NADPH + 5 H+ (R03596, EC 1.8.1.9). Catalysed by thioredoxin reductase (NADPH): ACBT_0267, trxB (ACBT_0457).
  Methylselenic acid => Methaneselenol. 2 NADPH + 2 H+ + Methylselenic acid <=> 2 NADP+ + 2 H2O + Methaneselenol (R09372, EC 1.8.1.9). Catalysed by thioredoxin reductase (NADPH): ACBT_0267, trxB.
